Putrescine degradation in Phasianus colchicus

Class: Amine and polyamine degradation. Proteins placed by automatic annotation (unreviewed entries).

Sub-pathway: N-acetylputrescine from putrescine
Step 1 of 1: diamine N-acetyltransferase (EC 2.3.1.57). Genes: ENSPCLG00000011332.1 (A0A669Q630)
  an alkane-alpha,omega-diamine + acetyl-CoA = an N-acetylalkane-alpha,omega-diamine + CoA + H(+) [RHEA:11116]
  spermine + acetyl-CoA = N(1)-acetylspermine + CoA + H(+) [RHEA:33099]
  spermidine + acetyl-CoA = N(1)-acetylspermidine + CoA + H(+) [RHEA:28150]
